Flavonoid biosynthesis in Erythranthe guttata

Class: Secondary metabolite biosynthesis. Proteins placed by automatic annotation (unreviewed entries).

Other members. Genes: MIMGU_mgv1a0088992mg (A0A022QSK8), MIMGU_mgv1a0088991mg (A0A022QWL7), MIMGU_mgv1a025677mg (A0A022QWM8), MIMGU_mgv1a024047mg (A0A022QYT5), MIMGU_mgv1a007619mg (A0A022QZF6), MIMGU_mgv1a008045mg (A0A022RN77), MIMGU_mgv1a007937mg (A0A022RTH3), MIMGU_mgv1a007904mg (A0A022RV03), MIMGU_mgv1a018509mg (A0A022RX74)
